Oxidative phosphorylation in Microbacterium endophyticum

Class: Energy metabolism. Proteins placed by automatic annotation (unreviewed entries).

Member: cytochrome-c oxidase (EC 7.1.1.9). Genes: FHX49_002404 (A0A7W4V5X1)
  4 Fe(II)-[cytochrome c] + O2 + 8 H(+)(in) = 4 Fe(III)-[cytochrome c] + 2 H2O + 4 H(+)(out) [RHEA:11436]
